Pyridoxal phosphate biosynthesis in Coxiella burnetii Dugway 5J108-111

Genome GCF_000017105.1 (Gammaproteobacteria); 3 of 8 orthologous groups present.

- pdxA, 4-hydroxy-L-threonine phosphate dehydrogenase PdxA (COG1995; EC 1.1.1.262): CBUD_RS10355 (WP_005769700.1, 307 aa)
- pdxJ, Pyridoxine 5'-phosphate synthase PdxJ (COG0854; EC 2.6.99.2): CBUD_RS02470 (WP_010958266.1, 251 aa)
- pdxH, Pyridoxine/pyridoxamine 5'-phosphate oxidase (COG0259; EC 1.4.3.5): CBUD_RS05725 (WP_011996935.1, 196 aa)
Not found in this genome: PdxB (COG1052), dxs (COG1154), pdxK (COG2240), SNZ1 (COG0214), SNZ2 (COG0311)
